(R)-mevalonate biosynthesis in Aspergillus sclerotialis

Class: Metabolic intermediate biosynthesis. Proteins placed by automatic annotation (unreviewed entries).

Sub-pathway: (R)-mevalonate from acetyl-CoA
Step 3 of 3: hydroxymethylglutaryl-CoA reductase (NADPH) (EC 1.1.1.34). Genes: PHISCL_09503 (A0A3A2Z4Z9), PHISCL_02996 (A0A3A3A5P4)
  (R)-mevalonate + 2 NADP(+) + CoA = (3S)-3-hydroxy-3-methylglutaryl-CoA + 2 NADPH + 2 H(+) [RHEA:15989]
